A KEGG organism pathway
Organism: Fimbriimonas ginsengisoli (Prokaryotes > Bacteria > Armatimonadota > Fimbriimonas)
Derived from the reference map by orthology, which does not show that the pathway is active here.

Reactions
* 1-Hydroxymethylnaphthalene => 1-Naphthaldehyde. 1-Hydroxymethylnaphthalene + NAD+ <=> 1-Naphthaldehyde + NADH + H+ (R06917, EC 1.1.1.1). Catalysed by S-(hydroxymethyl)glutathione dehydrogenase / alcohol dehydrogenase: OP10G_2436.
* (2-Naphthyl)methanol => 2-Naphthaldehyde. (2-Naphthyl)methanol + NAD+ <=> 2-Naphthaldehyde + NADH + H+ (R06927, EC 1.1.1.1). Catalysed by S-(hydroxymethyl)glutathione dehydrogenase / alcohol dehydrogenase: OP10G_2436.

This pathway is Naphthalene degradation - Fimbriimonas ginsengisoli.
KEGG pathway fgi00626
Class: Metabolism > Xenobiotics biodegradation and metabolism
